A KEGG organism pathway
Organism: Kocuria flava (Prokaryotes > Bacteria > Actinomycetota > Kocuria)
Projected from a reference pathway through KEGG orthologs, so not all of it need apply to this organism.

[Genes]
- AS188_07735: transcription-repair coupling factor [K03723; EC 5.6.2.4]
- AS188_09595: ABC-ATPase UvrA [K03701]
- AS188_10530: ABC transporter [K03701]
- AS188_09550: excinuclease ABC subunit B [K03702]
- AS188_09605: excinuclease ABC subunit C [K03703]
- AS188_06675: ATP-dependent DNA helicase PcrA [K03657; EC 5.6.2.4]
- AS188_13185: DNA helicase UvrD [K03657; EC 5.6.2.4]
- AS188_09465: DNA polymerase I [K02335; EC 2.7.7.7]
- AS188_08085: aromatic ring-opening dioxygenase LigA [K01972; EC 6.5.1.2]

Name of this pathway: Nucleotide excision repair - Kocuria flava
KEGG pathway kfv03420
Class: Genetic Information Processing > Replication and repair
